Organism: Oryza brachyantha
Source: MapMan bin assignment (PLAZA 5.0)

Genes assigned to this bin (1):
- LOC102705408 (uncharacterized LOC102705408)

MapMan bin: Protein biosynthesis > mRNA quality control > NMD Nonsense-Mediated Decay > SMG1C protein kinase complex > component SMG8
Identifier: 17.3.2.2.2
Parent bin: Protein biosynthesis > mRNA quality control > NMD Nonsense-Mediated Decay > SMG1C protein kinase complex
